# Protein homeostasis > protein repair

Organism: Tarenaya hassleriana
Source: MapMan bin assignment (PLAZA 5.0)

Protein homeostasis > protein repair > protein-L-isoaspartate methyltransferase (2):
THA.LOC104809275, THA.LOC104818210

Identifier: 19.5
Parent bin: Protein homeostasis
Child terms with annotated genes: Protein homeostasis > protein repair > protein-L-isoaspartate methyltransferase (2)
